Proteasomal Pup-dependent pathway in Mycolicibacterium insubricum

Class: Protein degradation. Proteins placed by automatic annotation (unreviewed entries).

Other members. Genes: prcB (BST26_21515, A0A1X0CJW5), BST26_21505 (A0A1X0CK22), pup (BST26_21510, A0A1X0CK64), pafA (BST26_06360, A0A1X0DHW4), BST26_05125 (A0A1X0DIU5)
